# Acarbose and validamycin biosynthesis - Acinetobacter guillouiae
KEGG pathway agu00525
Organism: Acinetobacter guillouiae (Prokaryotes > Bacteria > other Gammaproteobacteria > Acinetobacter)
Projected from a reference pathway through KEGG orthologs, so not all of it need apply to this organism.
Class: Metabolism > Biosynthesis of other secondary metabolites

## Reactions
D-Glucose 1-phosphate => dTDP-glucose. dTTP + D-Glucose 1-phosphate <=> Diphosphate + dTDP-glucose (R02328, EC 2.7.7.24). Catalysed by glucose-1-phosphate thymidylyltransferase: rmlA (AS4_42580).
dTDP-glucose => dTDP-4-oxo-6-deoxy-D-glucose. dTDP-glucose <=> dTDP-4-oxo-6-deoxy-D-glucose + H2O (R06513, EC 4.2.1.46). Catalysed by dTDP-glucose 4,6-dehydratase: rmlB (AS4_42600).
